MapMan bin: Lipid metabolism > phytosterol biosynthesis > phytosterol C4-demethylation complex > scaffold protein component ERG28
Species: Avicennia marina
Database: MapMan bin assignment (PLAZA 5.0)
Identifier: 5.5.2.5
Parent bin: Lipid metabolism > phytosterol biosynthesis > phytosterol C4-demethylation complex

Genes assigned to this bin (1):
- MSTRG.25010
